Siroheme biosynthesis in Micromonospora chokoriensis

Class: Porphyrin-containing compound metabolism. Proteins placed by automatic annotation (unreviewed entries).

Sub-pathway: sirohydrochlorin from precorrin-2
Step 1 of 1: precorrin-2 dehydrogenase (EC 1.3.1.76). Genes: GA0070612_2433 (A0A1C4WFS5)
  precorrin-2 + NAD(+) = sirohydrochlorin + NADH + 2 H(+) [RHEA:15613]
